A KEGG organism pathway
Organism: Weissella tructae WS08 (Prokaryotes > Bacteria > Bacilli > Weissella)
The steps and any description are KEGG's general ones. This genome's genes are matched to them by orthology.
Only part of this genome's gene assignments is listed here.

Interactions and regulation (reference wiring, genes placed by orthology)
  WS08_0195 [ptsI] activates WS08_0194 [ptsH] by phosphorylation.
  WS08_0194 [ptsH] activates WS08_1227 [crr], WS08_1226 [bglF], the complex of WS08_0972 [celB] + WS08_0974 [celA] + WS08_0975 [celC] and the complex of WS08_0889 [manZ] + WS08_0890 [manY] + WS08_0891 [manX] by phosphorylation.
  WS08_1227 [crr] is linked to D-Glucose 6-phosphate (relation type not given).
  The complex of WS08_0889 [manZ] + WS08_0890 [manY] + WS08_0891 [manX] is linked to D-Mannose 6-phosphate (relation type not given).
  WS08_1227 [crr] is linked to Maltose 6'-phosphate/D-Glucose 6-phosphate (relation type not given).
  WS08_1226 [bglF] is linked to Arbutin 6-phosphate/Salicin 6-phosphate (relation type not given).
  WS08_1227 [crr] is linked to Arbutin 6-phosphate/Salicin 6-phosphate/6-Phospho-beta-D-glucosyl-(1,4)-D-glucose (relation type not given).
  WS08_1227 [crr] is linked to N-Acetylmuramic acid 6-phosphate (relation type not given).
  WS08_1227 [crr] is linked to alpha,alpha'-Trehalose 6-phosphate (relation type not given).
  The complex of WS08_0972 [celB] + WS08_0974 [celA] + WS08_0975 [celC] is linked to N,N'-Diacetylchitobiose 6'-phosphate/6-Phospho-beta-D-glucosyl-(1,4)-D-glucose (relation type not given).
  D-Glucose is linked to WS08_1227 [crr] (relation type not given).
  D-Mannose is linked to the complex of WS08_0889 [manZ] + WS08_0890 [manY] + WS08_0891 [manX] (relation type not given).
  Maltose/D-Glucose is linked to WS08_1227 [crr] (relation type not given).
  Arbutin/Salicin is linked to WS08_1226 [bglF] (relation type not given).
  Arbutin/Salicin/Cellobiose is linked to WS08_1227 [crr] (relation type not given).
  alpha,alpha-Trehalose is linked to WS08_1227 [crr] (relation type not given).
  N-Acetylmuramate is linked to WS08_1227 [crr] (relation type not given).
  Cellobiose/Chitobiose is linked to the complex of WS08_0972 [celB] + WS08_0974 [celA] + WS08_0975 [celC] (relation type not given).

Genes
  WS08_1226: beta-glucoside PTS system EIICBA component [K02757; EC 2.7.1.-]
  WS08_0975: PTS system, cellobiose-specific IIA component [K02759; EC 2.7.1.196, 2.7.1.205]
  WS08_0974: Cellobiose PTS, EIIB [K02760; EC 2.7.1.196, 2.7.1.205]
  WS08_0972: cellobiose PTS system EIIC component [K02761]
  WS08_1227: PTS family glucose/glucoside (Glc) portercomponent IIA [K02777; EC 2.7.1.-]
  WS08_0194: phosphocarrier protein HPr [K02784]
  WS08_0891: Protein-N(Pi)-phosphohistidine--sugar phosphotransferase [K02794; EC 2.7.1.191]
  WS08_0890: PTS system, mannose/fructose/sorbose family, IIC component [K02795]
  WS08_0889: PTS family mannose/fructose/sorbose porter component IID [K02796]
  WS08_0195: Phosphoenolpyruvate-protein phosphotransferase [K08483; EC 2.7.3.9]

This pathway is Phosphotransferase system (PTS) - Weissella tructae WS08.
KEGG pathway wce02060
Class: Environmental Information Processing > Membrane transport
